L-lysine biosynthesis via DAP pathway in Halomonas fontilapidosi

Class: Amino-acid biosynthesis. Proteins placed by automatic annotation (unreviewed entries).

Sub-pathway: (S)-tetrahydrodipicolinate from L-aspartate
Step 1 of 4: aspartate kinase (EC 2.7.2.4). Genes: FHR95_003070 (A0A7W5DMW7), FHR95_001340 (A0A7W5GZ41)
  L-aspartate + ATP = 4-phospho-L-aspartate + ADP [RHEA:23776]
Step 2 of 4: aspartate-semialdehyde dehydrogenase (EC 1.2.1.11). Genes: asd (FHR95_000453, A0A7W5GXZ5)
  L-aspartate 4-semialdehyde + phosphate + NADP(+) = 4-phospho-L-aspartate + NADPH + H(+) [RHEA:24284]
Step 3 of 4: 4-hydroxy-tetrahydrodipicolinate synthase (EC 4.3.3.7). Genes: dapA (FHR95_001942, A0A7W5DKL9)
  L-aspartate 4-semialdehyde + pyruvate = (2S,4S)-4-hydroxy-2,3,4,5-tetrahydrodipicolinate + H2O + H(+) [RHEA:34171]
Step 4 of 4: 4-hydroxy-tetrahydrodipicolinate reductase (EC 1.17.1.8). Genes: dapB (FHR95_003094, A0A7W5H0N8)
  (S)-2,3,4,5-tetrahydrodipicolinate + NADP(+) + H2O = (2S,4S)-4-hydroxy-2,3,4,5-tetrahydrodipicolinate + NADPH + H(+) [RHEA:35331]
  (S)-2,3,4,5-tetrahydrodipicolinate + NAD(+) + H2O = (2S,4S)-4-hydroxy-2,3,4,5-tetrahydrodipicolinate + NADH + H(+) [RHEA:35323]

Sub-pathway: LL-2,6-diaminopimelate from (S)-tetrahydrodipicolinate (succinylase route)
Step 1 of 3: 2,3,4,5-tetrahydropyridine-2,6-dicarboxylate N-succinyltransferase (EC 2.3.1.117). Genes: dapD (FHR95_001412, A0A7W5GXZ9)
  (S)-2,3,4,5-tetrahydrodipicolinate + succinyl-CoA + H2O = (S)-2-succinylamino-6-oxoheptanedioate + CoA [RHEA:17325]
Step 3 of 3: succinyl-diaminopimelate desuccinylase (EC 3.5.1.18). Genes: dapE (FHR95_001413, A0A7W5GYV5)
  N-succinyl-(2S,6S)-2,6-diaminopimelate + H2O = (2S,6S)-2,6-diaminopimelate + succinate [RHEA:22608]

Sub-pathway: DL-2,6-diaminopimelate from LL-2,6-diaminopimelate
Step 1 of 1: diaminopimelate epimerase (EC 5.1.1.7). Genes: dapF (FHR95_001992, A0A7W5DL24)
  (2S,6S)-2,6-diaminopimelate = meso-2,6-diaminopimelate [RHEA:15393]

Sub-pathway: L-lysine from DL-2,6-diaminopimelate
Step 1 of 1: diaminopimelate decarboxylase (EC 4.1.1.20). Genes: lysA (FHR95_001991, A0A7W5DKV6)
  meso-2,6-diaminopimelate + H(+) = L-lysine + CO2 [RHEA:15101]
